Organism: Rothia amarae. Proteins placed by automatic annotation (unreviewed entries).

Member: assimilatory sulfite reductase (ferredoxin) (EC 1.8.7.1). Genes: IDM48_05590 (A0A7H2BMF9)
  hydrogen sulfide + 6 oxidized [2Fe-2S]-[ferredoxin] + 3 H2O = sulfite + 6 reduced [2Fe-2S]-[ferredoxin] + 7 H(+) [RHEA:23132]

Pathway: nitrate reduction (assimilation) (nitrogen metabolism) in Rothia amarae.
